EMBL GEMs Anaeroarcus burkinensis DSM 6283: Nucleotide Salvage Pathway
Organism: Anaeroarcus burkinensis DSM 6283
87 reactions and 54 genes.
The model file names no subsystems; reactions are grouped by the subsystem or pathway that their identifiers have in BiGG, VMH, KEGG or MetaCyc, so a group may be only a fragment of its pathway.

- Adenine + H+ + H2O => Hypoxanthine + Ammonium in the cytosol. Adenine deaminase (EC 3.5.4.2), encoded by WP_027938071.1 or WP_027938655.1.
- H2O + Hypoxanthine + NAD+ => H+ + NADH + Xanthine in the cytosol. Hypoxanthine dehydrogenase (EC 1.17.1.4), encoded by WP_027937877.1 or WP_027938527.1 or WP_051296715.1.
- Phosphate + Xanthosine <=> Alpha-D-Ribose 1-phosphate + Xanthine in the cytosol. Purine-nucleoside phosphorylase (Xanthosine) (EC 2.4.2.1), no gene assigned.
- Guanosine + Phosphate <=> Guanine + Alpha-D-Ribose 1-phosphate in the cytosol. Purine-nucleoside phosphorylase (Guanosine) (EC 2.4.2.15), no gene assigned.
- Guanine + H+ + H2O => Ammonium + Xanthine in the cytosol. Guanine deaminase (EC 3.5.4.3), encoded by WP_027936906.1.
- H2O + NAD+ + Xanthine => H+ + NADH + Urate in the cytosol. Xanthine dehydrogenase (EC 1.17.1.4), encoded by WP_027937877.1 or WP_027938527.1 or WP_051296715.1.
- 5-Phospho-alpha-D-ribose 1-diphosphate + Xanthine => Diphosphate + Xanthosine 5'-phosphate in the cytosol. Xanthine phosphoribosyltransferase (EC 2.4.2.8), encoded by WP_018702845.1 or WP_027938525.1.
- H2O + Xanthosine 5'-phosphate => Phosphate + Xanthosine in the cytosol. 5'-nucleotidase (XMP) (EC 3.1.3.5), encoded by WP_027937323.1 or WP_027937410.1.
- Guanine + 5-Phospho-alpha-D-ribose 1-diphosphate => GMP + Diphosphate in the cytosol. Guanine phosphoribosyltransferase (EC 2.4.2.8), encoded by WP_027938335.1.
- ATP + GMP <=> ADP + GDP in the cytosol. Guanylate kinase (GMP:ATP) (EC 2.7.4.8), encoded by WP_018703242.1.
- GMP + H2O => Guanosine + Phosphate in the cytosol. 5'-nucleotidase (GMP) (EC 3.1.3.5), encoded by WP_027937323.1 or WP_027937410.1.
- Inosine + Phosphate <=> Hypoxanthine + Alpha-D-Ribose 1-phosphate in the cytosol. Purine-nucleoside phosphorylase (Inosine) (EC 2.4.2.15), no gene assigned.
- Hypoxanthine + 5-Phospho-alpha-D-ribose 1-diphosphate => IMP + Diphosphate in the cytosol. Hypoxanthine phosphoribosyltransferase (Hypoxanthine) (EC 2.4.2.8), encoded by WP_027938335.1.
- H2O + IMP => Inosine + Phosphate in the cytosol. 5'-nucleotidase (IMP) (EC 3.1.3.5), encoded by WP_027937323.1 or WP_027937410.1.
- Deoxyinosine + Phosphate <=> 2-Deoxy-D-ribose 1-phosphate + Hypoxanthine in the cytosol. Purine-nucleoside phosphorylase (Deoxyinosine) (EC 2.4.2.4), no gene assigned.
- Deoxyuridine + Phosphate <=> 2-Deoxy-D-ribose 1-phosphate + Uracil in the cytosol. Deoxyuridine phosphorylase (EC 2.4.2.4), encoded by WP_027937406.1.
- Phosphate + Thymidine <=> 2-Deoxy-D-ribose 1-phosphate + Thymine in the cytosol. Thymidine phosphorylase (EC 2.4.2.4), encoded by WP_027937406.1.
- 5,6-dihydrouracil + NAD+ <=> H+ + NADH + Uracil in the cytosol. Dihydrouracil dehydrogenase (NAD) (EC 1.3.1.1), encoded by WP_027937247.1 and WP_027937803.1.
- Phosphate + Uridine <=> Alpha-D-Ribose 1-phosphate + Uracil in the cytosol. Pyrimidine-nucleoside phosphorylase (uracil) (EC 2.4.2.3), encoded by WP_027937406.1.
- 5-Phospho-alpha-D-ribose 1-diphosphate + Uracil => Diphosphate + UMP in the cytosol. Uracil phosphoribosyltransferase (EC 2.4.2.9), encoded by WP_018702863.1 or WP_027937445.1.
- H2O + UMP => Phosphate + Uridine in the cytosol. 5'-nucleotidase (UMP) (EC 3.1.3.5), encoded by WP_027937323.1 or WP_027937410.1.
- ATP + Uridine => ADP + H+ + UMP in the cytosol. Uridine kinase  ATPUridine (EC 2.7.1.48), encoded by WP_018702366.1.
- ATP + UMP <=> ADP + UDP in the cytosol. UMP kinase (EC 2.7.4.4), encoded by WP_018704306.1 or WP_018704336.1.
- GTP + Uridine => GDP + H+ + UMP in the cytosol. Uridine kinase (GTP:Uridine) (EC 2.7.1.48), encoded by WP_018702366.1.
- AMP + ATP <=> 2 ADP in the cytosol. Adenylate kinase (EC 2.7.4.3), encoded by WP_018703349.1.
- AMP + GTP <=> ADP + GDP in the cytosol. Adentylate kinase (GTP) (EC 2.7.4.4), encoded by WP_018703349.1.
- ATP + H+ + H2O => ITP + Ammonium in the cytosol. ATP amine hydrolysis (spontaneous) (EC 3.5.4.18), spontaneous (no gene).
- AMP + ITP <=> ADP + IDP in the cytosol. Adentylate kinase (ITP), encoded by WP_018703349.1.
- H2O + ITP => H+ + IDP + Phosphate in the cytosol. Nucleoside-triphosphatase (ITP) (EC 3.6.1.5), encoded by WP_051296542.1.
- H2O + ITP => H+ + IMP + Diphosphate in the cytosol. Nucleoside triphosphate pyrophosphorylase (itp) (EC 3.6.1.8), encoded by WP_027938347.1.
- Cytosine + H+ + H2O => Ammonium + Uracil in the cytosol. Cytosine deaminase (EC 3.5.4.1), encoded by WP_071605105.1.
- ATP + CMP <=> ADP + CDP in the cytosol. Cytidylate kinase (CMP) (EC 2.7.4.25), encoded by WP_018704336.1.
- ATP + CDP <=> ADP + CTP in the cytosol. Nucleoside-diphosphate kinase (ATP:CDP) (EC 2.7.4.6), encoded by WP_027937480.1.
- CTP + H2O => CDP + H+ + Phosphate in the cytosol. Nucleoside-triphosphatase (CTP) (EC 3.6.1.5), encoded by WP_051296542.1.
- CDP + Reduced thioredoxin => DCDP + H2O + Oxidized thioredoxin in the cytosol. Ribonucleoside-diphosphate reductase (CDP) (EC 1.17.4.1), encoded by WP_018703472.1.
- ATP + DCMP <=> ADP + DCDP in the cytosol. Cytidylate kinase (dCMP) (EC 2.7.4.25), encoded by WP_018704336.1.
- ATP + DCDP <=> ADP + DCTP in the cytosol. Nucleoside-diphosphate kinase (ATP:dCDP) (EC 2.7.4.6), encoded by WP_027937480.1.
- DCTP + H2O => DCMP + H+ + Diphosphate in the cytosol. Nucleoside triphosphate pyrophosphorylase (dctp) (EC 3.6.1.65), encoded by WP_027938347.1 or WP_081411306.1.
- DCMP + H2O => Deoxycytidine + Phosphate in the cytosol. 5'-nucleotidase (dCMP) (EC 3.1.3.89), encoded by WP_018704160.1 or WP_027937323.1 or WP_027937410.1.
- Deoxycytidine + H+ + H2O => Deoxyuridine + Ammonium in the cytosol. Deoxycytidine deaminase (EC 3.5.4.5), encoded by WP_018702510.1.
- CTP + H2O => CMP + H+ + Diphosphate in the cytosol. Nucleoside triphosphate pyrophosphorylase (ctp) (EC 3.6.1.8), encoded by WP_027938347.1 or WP_081411306.1.
- CTP + Reduced thioredoxin => DCTP + H2O + Oxidized thioredoxin in the cytosol. Ribonucleoside triphosphate reductase  CTP (EC 1.17.4.2), encoded by WP_018702718.1.
- 2 GTP => 2 Diphosphate + Cyclic diguanosine monophosphate in the cytosol. Diguanylate cyclase, encoded by WP_018701850.1 or WP_018702865.1 or WP_027936760.1 or WP_027938269.1 or WP_027938275.1 or WP_051296442.1 or WP_051296455.1 or WP_051296607.1 or WP_051296612.1 or WP_051296613.1 or WP_051296648.1 or WP_051296679.1 or WP_051296743.1 or WP_081411248.1 or WP_081411249.1 or WP_081411358.1.
- GTP + H+ + H2O => Ammonium + XTP in the cytosol. GTP amine hydrolysis (spontaneous), spontaneous (no gene).
- H2O + XTP => H+ + Diphosphate + Xanthosine 5'-phosphate in the cytosol. Nucleoside triphosphate pyrophosphorylase (xtp) (EC 3.6.1.66), encoded by WP_027937307.1.
- H2O + 5-Phosphoguanylyl(3->5)guanosine => 2 GMP + H+ in the cytosol. Linear diguanylate phosphodiesterase, no gene assigned.
- ATP + GDP <=> ADP + GTP in the cytosol. Nucleoside-diphosphate kinase (ATP:GDP) (EC 2.7.4.6), encoded by WP_027937480.1.
- ATP + UDP <=> ADP + UTP in the cytosol. Nucleoside-diphosphate kinase (ATP:UDP) (EC 2.7.4.6), encoded by WP_027937480.1.
- H2O + UTP => H+ + Diphosphate + UMP in the cytosol. Nucleoside triphosphate pyrophosphorylase (utp) (EC 3.6.1.8), encoded by WP_027938347.1.
- Reduced thioredoxin + UTP => DUTP + H2O + Oxidized thioredoxin in the cytosol. Ribonucleoside triphosphate reductase  UTP (EC 1.17.4.2), encoded by WP_018702718.1.
- DUTP + H2O => DUMP + H+ + Diphosphate in the cytosol. DUTP diphosphatase (EC 3.6.1.23), encoded by WP_018704441.1.
- DUMP + H2O => Deoxyuridine + Phosphate in the cytosol. 5'-nucleotidase (dUMP) (EC 3.1.3.89), encoded by WP_018704160.1 or WP_027937323.1 or WP_027937410.1.
- DUMP + 5,10-Methylenetetrahydrofolate => 7,8-Dihydrofolate + DTMP in the cytosol. Thymidylate synthase (EC 2.1.1.45), encoded by WP_027936954.1.
- ATP + DTMP <=> ADP + DTDP in the cytosol. DTMP kinase (EC 2.7.4.9), encoded by WP_018704384.1.
- ATP + DTDP <=> ADP + DTTP in the cytosol. Nucleoside-diphosphate kinase (ATP:dTDP) (EC 2.7.4.6), encoded by WP_027937480.1.
- DTTP + H2O => DTMP + H+ + Diphosphate in the cytosol. Nucleoside triphosphate pyrophosphorylase (dttp) (EC 3.6.1.19), encoded by WP_027938347.1.
- DTMP + H2O => Phosphate + Thymidine in the cytosol. 5'-nucleotidase (dTMP) (EC 3.1.3.89), encoded by WP_018704160.1 or WP_027937323.1 or WP_027937410.1.
- ATP + DUMP <=> ADP + DUDP in the cytosol. Uridylate kinase (dUMP) (EC 2.7.4.9), encoded by WP_018704306.1 or WP_018704336.1.
- ATP + DUDP <=> ADP + DUTP in the cytosol. Nucleoside-diphosphate kinase (ATP:dUDP) (EC 2.7.4.6), encoded by WP_027937480.1.
- ATP + H+ + Nicotinate D-ribonucleotide <=> Deamino-NAD+ + Diphosphate in the cytosol. Nicotinate-nucleotide adenylyltransferase (EC 2.7.7.18), encoded by WP_018702393.1.
- CMP + H2O => Cytidine + Phosphate in the cytosol. 5'-nucleotidase (CMP) (EC 3.1.3.91), encoded by WP_027937323.1 or WP_027937410.1.
- Cytidine + H+ + H2O => Ammonium + Uridine in the cytosol. Cytidine deaminase (EC 3.5.4.5), encoded by WP_018702510.1.
- Cytidine + GTP => CMP + GDP + H+ in the cytosol. Cytidine kinase (GTP) (EC 2.7.1.48), encoded by WP_018702366.1.
- AMP + H2O => Adenosine + Phosphate in the cytosol. 5'-nucleotidase (AMP) (EC 3.1.3.5), encoded by WP_027937323.1 or WP_027937410.1.
- Adenosine + H+ + H2O => Inosine + Ammonium in the cytosol. Adenosine deaminase (EC 3.5.4.4), encoded by WP_027937692.1.
- Adenosine + ATP => ADP + AMP + H+ in the cytosol. Adenosine kinase (EC 2.7.1.74), encoded by WP_018703349.1.
- GTP + H2O => GDP + H+ + Phosphate in the cytosol. Nucleoside-triphosphatase (GTP) (EC 3.6.5.6), encoded by WP_051296542.1.
- GTP + H2O => GMP + H+ + Diphosphate in the cytosol. Nucleoside triphosphate pyrophosphorylase (gtp) (EC 3.6.1.8), encoded by WP_027938347.1.
- ATP + H2O => AMP + H+ + Diphosphate in the cytosol. Nucleoside triphosphate pyrophosphorylase (atp) (EC 3.6.1.8), encoded by WP_027938347.1.
- ADP + Reduced thioredoxin => DADP + H2O + Oxidized thioredoxin in the cytosol. Ribonucleoside-diphosphate reductase (ADP) (EC 1.17.4.1), encoded by WP_018703472.1.
- ATP + DAMP <=> ADP + DADP in the cytosol. Deoxyadenylate kinase (EC 2.7.4.3), encoded by WP_018703349.1 or WP_018704378.1.
- ATP + DADP <=> ADP + DATP in the cytosol. Nucleoside-diphosphate kinase (ATP:dADP) (EC 2.7.4.6), encoded by WP_027937480.1.
- DATP + H+ + H2O => DITP + Ammonium in the cytosol. DATP amine hydrolysis (spontaneous), spontaneous (no gene).
- DITP + H2O => DIMP + H+ + Diphosphate in the cytosol. Nucleoside triphosphate pyrophosphorylase (ditp) (EC 3.6.1.66), encoded by WP_027937307.1 or WP_027938347.1.
- DIMP + H2O => Deoxyinosine + Phosphate in the cytosol. 5'-nucleotidase (dIMP), encoded by WP_018704160.1 or WP_027937410.1.
- DATP + H2O => DAMP + H+ + Diphosphate in the cytosol. Nucleoside triphosphate pyrophosphorylase (datp) (EC 3.6.1.19), encoded by WP_027938347.1.
- DAMP + H2O => Deoxyadenosine + Phosphate in the cytosol. 5'-nucleotidase (dAMP) (EC 3.1.3.89), encoded by WP_018704160.1 or WP_027937323.1 or WP_027937410.1.
- Deoxyadenosine + H+ + H2O => Deoxyinosine + Ammonium in the cytosol. Deoxyadenosine deaminase (EC 3.5.4.4), encoded by WP_027937692.1.
- GDP + Reduced thioredoxin => DGDP + H2O + Oxidized thioredoxin in the cytosol. Ribonucleoside-diphosphate reductase (GDP) (EC 1.17.4.1), encoded by WP_018703472.1.
- ATP + DGMP <=> ADP + DGDP in the cytosol. Deoxyguanylate kinase (dGMP:ATP) (EC 2.7.4.8), encoded by WP_018703242.1.
- ATP + DGDP <=> ADP + DGTP in the cytosol. Nucleoside-diphosphate kinase (ATP:dGDP) (EC 2.7.4.6), encoded by WP_027937480.1.
- DGTP + H2O => DGMP + H+ + Diphosphate in the cytosol. Nucleoside triphosphate pyrophosphorylase (dgtp) (EC 3.6.1.19), encoded by WP_027938347.1.
- DGMP + H2O => Deoxyguanosine + Phosphate in the cytosol. 5'-nucleotidase (dGMP) (EC 3.1.3.89), encoded by WP_018704160.1 or WP_027937323.1 or WP_027937410.1.
- DGTP + H2O => Deoxyguanosine + Inorganic triphosphate in the cytosol. Nucleoside triphosphate tripolyhydrolase (EC 3.1.5.1), encoded by WP_027936717.1.
- Reduced thioredoxin + UDP => DUDP + H2O + Oxidized thioredoxin in the cytosol. Ribonucleoside-diphosphate reductase (UDP) (EC 1.17.4.1), encoded by WP_018703472.1.
- ATP + Reduced thioredoxin => DATP + H2O + Oxidized thioredoxin in the cytosol. Ribonucleoside triphosphate reductase  ATP (EC 1.17.4.2), encoded by WP_018702718.1.
- GTP + Reduced thioredoxin => DGTP + H2O + Oxidized thioredoxin in the cytosol. Ribonucleoside triphosphate reductase  GTP (EC 1.17.4.2), encoded by WP_018702718.1.